Pathway: Histidine metabolism - Buteo buteo (common buzzard)
KEGG pathway bbut00340
Organism: Buteo buteo (common buzzard) (Eukaryotes > Animals > Birds > Accipitriformes)
Projected from a reference pathway through KEGG orthologs, so not all of it need apply to this organism.
Only part of this genome's gene assignments is listed here.
Class: Metabolism > Amino acid metabolism

Histidine degradation, histidine => N-formiminoglutamate => glutamate (module M00045, partly present):
(1) L-Histidine => Urocanate. L-Histidine <=> Urocanate + Ammonia (R01168, EC 4.3.1.3). Catalysed by histidine ammonia-lyase: HAL (142044821).
(2) Urocanate => 4-Imidazolone-5-propanoate. 4-Imidazolone-5-propanoate <=> Urocanate + H2O (R02914, EC 4.2.1.49). Catalysed by urocanate hydratase: UROC1 (142042580).
(3) 4-Imidazolone-5-propanoate => N-Formimino-L-glutamate. 4-Imidazolone-5-propanoate + H2O <=> N-Formimino-L-glutamate (R02288, EC 3.5.2.7). Catalysed by imidazolonepropionase: AMDHD1 (142044929).
(4) N-Formimino-L-glutamate => N-Formyl-L-glutamate. Reaction R02286.
(5) N-Formyl-L-glutamate => L-Glutamate. Reaction R00525.

Further reactions:
- N(pi)-Methyl-L-histidine => beta-Alanyl-N(pi)-methyl-L-histidine. ATP + N(pi)-Methyl-L-histidine + beta-Alanine <=> ADP + Orthophosphate + beta-Alanyl-N(pi)-methyl-L-histidine (R03286, EC 6.3.2.11). Catalysed by carnosine synthase: CARNS1 (142039981).
- beta-Alanyl-N(pi)-methyl-L-histidine => N(pi)-Methyl-L-histidine. beta-Alanyl-N(pi)-methyl-L-histidine + H2O <=> beta-Alanine + N(pi)-Methyl-L-histidine (R03288, EC 3.4.13.20). Catalysed by beta-Ala-His dipeptidase: CNDP1 (142029433).
- Imidazole-4-acetaldehyde => Imidazole-4-acetate. Imidazole-4-acetaldehyde + NAD+ + H2O <=> Imidazole-4-acetate + NADH + H+ (R04065, EC 1.2.1.3). Catalysed by aldehyde dehydrogenase (NAD+): ALDH16A1 (142026306), 142033155, 142033156, ALDH2 (142037158); aldehyde dehydrogenase family 9 member A1: ALDH9A1 (142035878); aldehyde dehydrogenase family 7 member A1: ALDH7A1 (142027197).
- N-Formyl-L-aspartate => L-Aspartate. N-Formyl-L-aspartate + H2O <=> Formate + L-Aspartate (R00526, EC 3.5.1.15). Catalysed by aspartoacylase: ASPA (142033146).
- L-Histidine => Carnosine. ATP + L-Histidine + beta-Alanine <=> ADP + Orthophosphate + Carnosine (R01164, EC 6.3.2.11). Catalysed by carnosine synthase: CARNS1.
- Carnosine => L-Histidine. Carnosine + H2O <=> beta-Alanine + L-Histidine (R01166, EC 3.4.13.18, 3.4.13.20). Catalysed by beta-Ala-His dipeptidase: CNDP1; cytosolic nonspecific dipeptidase: CNDP2 (142028901).
- L-Histidine => Histamine. L-Histidine <=> Histamine + CO2 (R01167, EC 4.1.1.22). Catalysed by histidine decarboxylase: HDC (142039050).
- Histamine => Imidazole-4-acetaldehyde. Histamine + Oxygen + H2O <=> Imidazole-4-acetaldehyde + Ammonia + Hydrogen peroxide (R02150, EC 1.4.3.22). Catalysed by diamine oxidase: AOC1 (142038024).
- N-Methylhistamine => Methylimidazole acetaldehyde. N-Methylhistamine + H2O + Oxygen <=> Methylimidazole acetaldehyde + Ammonia + Hydrogen peroxide (R04674, EC 1.4.3.22, 1.4.3.4). Catalysed by monoamine oxidase: 142033581, 142033995; diamine oxidase: AOC1.
- Methylimidazole acetaldehyde => Methylimidazoleacetic acid. Methylimidazole acetaldehyde + NAD+ + H2O <=> Methylimidazoleacetic acid + NADH + H+ (R04996, EC 1.2.1.5). Catalysed by aldehyde dehydrogenase (NAD(P)+): 142040459, 142040464.
- Carnosine => beta-Alanyl-N(pi)-methyl-L-histidine. S-Adenosyl-L-methionine + Carnosine <=> S-Adenosyl-L-homocysteine + beta-Alanyl-N(pi)-methyl-L-histidine (R02144, EC 2.1.1.22). Catalysed by carnosine N-methyltransferase: CARNMT1 (142027241).
